Tricarboxylic acid cycle in Ancylobacter rudongensis

Class: Carbohydrate metabolism. Proteins placed by automatic annotation (unreviewed entries).

Sub-pathway: isocitrate from oxaloacetate
Step 1 of 2: citrate synthase (unknown stereospecificity) (EC 2.3.3.16); citrate (Si)-synthase (EC 2.3.3.1). Genes: SAMN05660859_1076 (A0A1G4QBX1)
  oxaloacetate + acetyl-CoA + H2O = citrate + CoA + H(+) [RHEA:16845]
Step 2 of 2: aconitate hydratase (EC 4.2.1.3); 2-methylisocitrate dehydratase (EC 4.2.1.99). Genes: SAMN05660859_3506 (A0A1G4U7H0)
  citrate = D-threo-isocitrate [RHEA:10336]
  (2S,3R)-3-hydroxybutane-1,2,3-tricarboxylate = 2-methyl-cis-aconitate + H2O [RHEA:17941]

Sub-pathway: succinate from succinyl-CoA (ligase route)
Step 1 of 1: succinate--CoA ligase (ADP-forming) (EC 6.2.1.5); succinate--CoA ligase (GDP-forming) (EC 6.2.1.4). Genes: sucD (SAMN05660859_3290, A0A1G4TY91)
  succinate + ATP + CoA = succinyl-CoA + ADP + phosphate [RHEA:17661]
  GTP + succinate + CoA = succinyl-CoA + GDP + phosphate [RHEA:22120]
Step 1 of 1: succinate--CoA ligase (ADP-forming) (EC 6.2.1.5); succinate--CoA ligase (GDP-forming) (EC 6.2.1.4); malate--CoA ligase (EC 6.2.1.9). Genes: sucC (SAMN05660859_3291, A0A1G4TYF2)
  succinate + ATP + CoA = succinyl-CoA + ADP + phosphate [RHEA:17661]
  GTP + succinate + CoA = succinyl-CoA + GDP + phosphate [RHEA:22120]
  (S)-malate + ATP + CoA = (S)-malyl-CoA + ADP + phosphate [RHEA:26193]

Sub-pathway: fumarate from succinate (eukaryal route)
Step 1 of 1: succinate dehydrogenase (EC 1.3.5.1). Genes: SAMN05660859_3668 (A0A1G4UB18), SAMN05660859_3669 (A0A1G4UB29)
  a quinone + succinate = fumarate + a quinol [RHEA:40523]

Sub-pathway: (S)-malate from fumarate
Step 1 of 1: fumarate hydratase (EC 4.2.1.2). Genes: fumC (SAMN05660859_2727, A0A1G4T8Z5), fumC (SAMN05660859_3181, A0A1G4TUV0)
  (S)-malate = fumarate + H2O [RHEA:12460]

Not placed at a step:
Other members. Genes: SAMN05660859_3667 (A0A1G4UB08)
